A KEGG organism pathway
Organism: Bacillus mycoides WSBC 10204 (Prokaryotes > Bacteria > Bacilli > Bacillus)
Projected from a reference pathway through KEGG orthologs, so not all of it need apply to this organism.

## Reactions
  Phosphonoacetaldehyde => Acetaldehyde. Phosphonoacetaldehyde + H2O <=> Acetaldehyde + Orthophosphate (R00747, EC 3.11.1.1). Catalysed by phosphonoacetaldehyde hydrolase: phnX (bwei_3683).
  2-Aminoethylphosphonate => Phosphonoacetaldehyde. 2-Aminoethylphosphonate + Pyruvate <=> Phosphonoacetaldehyde + L-Alanine (R04152, EC 2.6.1.37). Catalysed by 2-aminoethylphosphonate-pyruvate transaminase: phnW (bwei_3682).

Name of this pathway: Phosphonate and phosphinate metabolism - Bacillus mycoides WSBC 10204
KEGG pathway bww00440
Class: Metabolism > Metabolism of other amino acids
